EMBL GEMs Galbibacter marinus ck I2 15: Inorganic Ion Transport and Metabolism
Organism: Galbibacter marinus ck I2 15
36 reactions and 17 genes.
The model file names no subsystems; reactions are grouped by the subsystem or pathway that their identifiers have in BiGG, VMH, KEGG or MetaCyc, so a group may be only a fragment of its pathway.

1. Aerobactin reductase
   2 Aerobactin + Reduced riboflavin -> 2 Aerobactin minus Fe3 + 2 Fe2+ + 2 H+ + Riboflavin  (cytosol)

2. Aerobactin secretion (to periplasm)
   Aerobactin minus Fe3 [cytosol] + H+ [periplasm] -> H+ [cytosol] + Aerobactin minus Fe3 [periplasm]

3. Arsenate reductase, EC 1.20.4.1
   Arsenate + 2 Reduced glutathione -> Arsenite + Oxidized glutathione + H2O  (cytosol)
   Genes: WP_008990747.1

4. Calcium / sodium antiporter (1:1)
   Calcium [cytosol] + Sodium [periplasm] <-> Sodium [cytosol] + Calcium [periplasm]

5. Chloride transport out via proton antiport (2:1) (periplasm)
   H+ [cytosol] + 2 Chloride [periplasm] -> 2 Chloride [cytosol] + H+ [periplasm]
   Genes: WP_008990025.1

6. Cuprous Oxidase (Cu+1), EC 1.16.3
   4 Cu+ + 4 H+ + O2 -> 4 Cu2+ + 2 H2O  (periplasm)
   Genes: WP_008991353.1

7. Copper transport in via permease (no H+)
   Cu2+ [periplasm] -> Cu2+ [cytosol]
   Genes: WP_008992900.1

8. Copper (Cu+2) ABC transporter (periplasm), EC 3.6.3.4
   ATP [cytosol] + Cu2+ [cytosol] + H2O [cytosol] -> ADP [cytosol] + H+ [cytosol] + Phosphate [cytosol] + Cu2+ [periplasm]
   Genes: WP_008992768.1

9. FMNH2-dependent monooxygenase (methanesulfonate), EC 1.14.14.5
   Reduced FMN + Methanesulfonate + O2 -> Formaldehyde + FMN + H+ + H2O + Sulfite  (cytosol)

10. Iron (II) transport via ABC system (periplasm)
   ATP [cytosol] + H2O [cytosol] + Fe2+ [periplasm] -> ADP [cytosol] + Fe2+ [cytosol] + H+ [cytosol] + Phosphate [cytosol]
   Genes: WP_008992623.1 or WP_008992759.1

11. Iron (+2) transport in via permease (no H+)
   Fe2+ [periplasm] -> Fe2+ [cytosol]
   Genes: WP_008992900.1

12. Ferroxidase, EC 1.16.3.1
   4 Fe2+ + 4 H+ + O2 -> 4 Fe3+ + 2 H2O  (periplasm)
   Genes: WP_008991353.1

13. Mercury (Hg+2) ABC transporter (periplasm)
   ATP [cytosol] + H2O [cytosol] + Hg2+ [cytosol] -> ADP [cytosol] + H+ [cytosol] + Phosphate [cytosol] + Hg2+ [periplasm]
   Genes: WP_008992768.1

14. Potassium transport in via proton symport (periplasm)
   H+ [periplasm] + Potassium [periplasm] -> H+ [cytosol] + Potassium [cytosol]
   Genes: WP_008991257.1 or (WP_008991256.1 and WP_008991257.1)

15. Magnesium (Mg+2) ABC transporter (ubtake, periplasm), EC 3.6.3.2
   ATP [cytosol] + H2O [cytosol] + Magnesium [periplasm] -> ADP [cytosol] + H+ [cytosol] + Magnesium [cytosol] + Phosphate [cytosol]
   Genes: WP_008990600.1 or WP_008991590.1 or WP_008992693.1

16. Sodium proton antiporter (H:NA is 2) (periplasm)
   Sodium [cytosol] + 2 H+ [periplasm] -> 2 H+ [cytosol] + Sodium [periplasm]
   Genes: WP_008990313.1

17. Sodium transport out via proton antiport (cytoplasm to periplasm)
   Sodium [cytosol] + H+ [periplasm] -> H+ [cytosol] + Sodium [periplasm]
   Genes: WP_008990128.1

18. Ammonia reversible transport (periplasm)
   Ammonium [periplasm] <-> Ammonium [cytosol]
   Genes: none (spontaneous)

19. NO transport (diffusion)
   Nitric oxide [periplasm] <-> Nitric oxide [cytosol]
   Genes: none (spontaneous)

20. O2 transport via diffusion (periplasm)
   O2 [periplasm] <-> O2 [cytosol]
   Genes: none (spontaneous)

21. Phosphate reversible transport via symport (periplasm)
   H+ [periplasm] + Phosphate [periplasm] <-> H+ [cytosol] + Phosphate [cytosol]

22. Sulfate transport in via proton symport (periplasm to cytoplasm)
   H+ [periplasm] + Sulfate [periplasm] -> H+ [cytosol] + Sulfate [cytosol]

23. Cadmium (Cd+2) ABC transporter (periplasm), EC 3.6.3.46
   ATP [cytosol] + Cadmium [cytosol] + H2O [cytosol] -> ADP [cytosol] + H+ [cytosol] + Phosphate [cytosol] + Cadmium [periplasm]
   Genes: WP_008992768.1

24. Cadmium (+2) transport in via permease (no H+)
   Cadmium [periplasm] -> Cadmium [cytosol]
   Genes: WP_008992900.1

25. Cadmium (Cd+2) transport out via proton antiport (periplasm)
   Cadmium [cytosol] + H+ [periplasm] -> H+ [cytosol] + Cadmium [periplasm]
   Genes: WP_008992504.1 or WP_008992765.1

26. Cobalt (Co+2) ABC transporter (periplasm)
   ATP [cytosol] + Co2+ [cytosol] + H2O [cytosol] -> ADP [cytosol] + H+ [cytosol] + Phosphate [cytosol] + Co2+ [periplasm]
   Genes: WP_008992768.1

27. Cobalt transport in via permease (no H+)
   Co2+ [periplasm] -> Co2+ [cytosol]
   Genes: WP_008992900.1

28. Cobalt (Co+2) transport out via proton antiport (periplasm)
   Co2+ [cytosol] + H+ [periplasm] -> H+ [cytosol] + Co2+ [periplasm]
   Genes: WP_008992504.1 or WP_008992765.1

29. Manganese (Mn+2) transport out via proton antiport (periplasm)
   Mn2+ [cytosol] + H+ [periplasm] -> H+ [cytosol] + Mn2+ [periplasm]
   Genes: WP_008992504.1 or WP_008992765.1

30. Manganese transport in via permease (no H+)
   Mn2+ [periplasm] -> Mn2+ [cytosol]
   Genes: WP_008992900.1

31. Nickle (Ni+2) ABC transporter (periplasm), EC 3.6.3.24
   ATP [cytosol] + H2O [cytosol] + Nickel [cytosol] -> ADP [cytosol] + H+ [cytosol] + Phosphate [cytosol] + Nickel [periplasm]
   Genes: WP_008992768.1

32. Nickel (+2) transport in via permease (no H+)
   Nickel [periplasm] -> Nickel [cytosol]

33. Nickle (Ni+2) transport out via proton antiport (periplasm)
   Nickel [cytosol] + H+ [periplasm] -> H+ [cytosol] + Nickel [periplasm]
   Genes: WP_008992504.1 or WP_008992765.1

34. Zinc (Zn+2) ABC transporter, efflux (periplasm), EC 3.6.3.5
   ATP [cytosol] + H2O [cytosol] + Zinc [cytosol] -> ADP [cytosol] + H+ [cytosol] + Phosphate [cytosol] + Zinc [periplasm]
   Genes: WP_008990580.1 or WP_008992768.1

35. Zinc transport in via permease (no H+)
   Zinc [periplasm] -> Zinc [cytosol]
   Genes: WP_008992900.1

36. Zinc (Zn+2) transport out via proton antiport (periplasm)
   Zinc [cytosol] + H+ [periplasm] -> H+ [cytosol] + Zinc [periplasm]
   Genes: WP_008992504.1 or WP_008992765.1